Organism: Paxillus involutus ATCC 200175. Proteins placed by automatic annotation (unreviewed entries).

Member: sphingolipid 4-desaturase (EC 1.14.19.17). Genes: PAXINDRAFT_169739 (A0A0C9SXU7)
  an N-acylsphinganine + 2 Fe(II)-[cytochrome b5] + O2 + 2 H(+) = an N-acylsphing-4-enine + 2 Fe(III)-[cytochrome b5] + 2 H2O [RHEA:46544]

Pathway: sphingolipid metabolism (lipid metabolism) in Paxillus involutus ATCC 200175.
